A KEGG organism pathway
Organism: Moniliophthora roreri (Eukaryotes > Fungi > Basidiomycetes > Agaricomycetes)
Derived from the reference map by orthology, which does not show that the pathway is active here.

Reactions:
* OPC8-CoA => trans-2-Enoyl-OPC8-CoA. OPC8-CoA + FAD <=> trans-2-Enoyl-OPC8-CoA + FADH2 (R07888, EC 1.3.3.6). Catalysed by acyl-CoA oxidase: Moror_4016, Moror_7301, Moror_10450, Moror_16647, Moror_15174.
* 3-Oxo-OPC8-CoA => OPC6-CoA. OPC6-CoA + Acetyl-CoA <=> CoA + 3-Oxo-OPC8-CoA (R07891, EC 2.3.1.16). Catalysed by acetyl-CoA acyltransferase 1: Moror_1924, Moror_1926, Moror_13263, Moror_470.
* OPC6-CoA => trans-2-Enoyl-OPC6-CoA. OPC6-CoA + FAD <=> trans-2-Enoyl-OPC6-CoA + FADH2 (R07892, EC 1.3.3.6). Catalysed by acyl-CoA oxidase: Moror_4016, Moror_7301, Moror_10450, Moror_16647, Moror_15174.
* 3-Oxo-OPC6-CoA => OPC4-CoA. OPC4-CoA + Acetyl-CoA <=> CoA + 3-Oxo-OPC6-CoA (R07895, EC 2.3.1.16). Catalysed by acetyl-CoA acyltransferase 1: Moror_1924, Moror_1926, Moror_13263, Moror_470.
* OPC4-CoA => trans-2-Enoyl-OPC4-CoA. OPC4-CoA + FAD <=> trans-2-Enoyl-OPC4-CoA + FADH2 (R07896, EC 1.3.3.6). Catalysed by acyl-CoA oxidase: Moror_4016, Moror_7301, Moror_10450, Moror_16647, Moror_15174.
* 3-Oxo-OPC4-CoA => (+)-7-Isojasmonic acid CoA. (+)-7-Isojasmonic acid CoA + Acetyl-CoA <=> CoA + 3-Oxo-OPC4-CoA (R07899, EC 2.3.1.16). Catalysed by acetyl-CoA acyltransferase 1: Moror_1924, Moror_1926, Moror_13263, Moror_470.

Name of this pathway: alpha-Linolenic acid metabolism - Moniliophthora roreri
KEGG pathway mrr00592
Class: Metabolism > Lipid metabolism
